Protein lipoylation via endogenous pathway in Candidatus Francisella endociliophora

Class: Protein modification. Proteins placed by automatic annotation (unreviewed entries).

Sub-pathway: protein N(6)-(lipoyl)lysine from octanoyl-[acyl-carrier-protein]
Step 1 of 2: lipoyl(octanoyl) transferase (EC 2.3.1.181). Genes: lipB (LO80_00815, A0A097EM87)
  octanoyl-[ACP] + L-lysyl-[protein] = N(6)-octanoyl-L-lysyl-[protein] + holo-[ACP] + H(+) [RHEA:17665]
Step 2 of 2: lipoyl synthase (EC 2.8.1.8). Genes: lipA (LO80_09770, A0A097ERM9)
  [[Fe-S] cluster scaffold protein carrying a second [4Fe-4S](2+) cluster] + N(6)-octanoyl-L-lysyl-[protein] + 2 oxidized [2Fe-2S]-[ferredoxin] + 2 S-adenosyl-L-methionine + 4 H(+) = [[Fe-S] cluster scaffold protein] + N(6)-[(R)-dihydrolipoyl]-L-lysyl-[protein] + 4 Fe(3+) + 2 hydrogen sulfide + 2 5'-deoxyadenosine + 2 L-methionine + 2 reduced [2Fe-2S]-[ferredoxin] [RHEA:16585]
